Glycerol degradation via glycerol kinase pathway in Enterococcus canintestini

Class: Polyol metabolism. Proteins placed by automatic annotation (unreviewed entries).

Sub-pathway: sn-glycerol 3-phosphate from glycerol
Step 1 of 1: glycerol kinase (EC 2.7.1.30). Genes: glpK (AKL21_04025, A0A267HTT1)
  glycerol + ATP = sn-glycerol 3-phosphate + ADP + H(+) [RHEA:21644]
